L-histidine biosynthesis in Pacificibacter maritimus

Class: Amino-acid biosynthesis. Proteins placed by automatic annotation (unreviewed entries).

Sub-pathway: L-histidine from 5-phospho-alpha-D-ribose 1-diphosphate
Step 1 of 9: ATP phosphoribosyltransferase (EC 2.4.2.17). Genes: EDD53_1651 (A0A3N4U926)
  1-(5-phospho-beta-D-ribosyl)-ATP + diphosphate = 5-phospho-alpha-D-ribose 1-diphosphate + ATP [RHEA:18473]
Step 2 of 9: phosphoribosyl-ATP diphosphatase (EC 3.6.1.31). Genes: hisE (EDD53_1090, A0A3N4UTC7)
  1-(5-phospho-beta-D-ribosyl)-ATP + H2O = 1-(5-phospho-beta-D-ribosyl)-5'-AMP + diphosphate + H(+) [RHEA:22828]
Step 3 of 9: phosphoribosyl-AMP cyclohydrolase (EC 3.5.4.19); phosphoribosyl-ATP diphosphatase (EC 3.6.1.31). Genes: hisI (EDD53_0604, A0A3N4US29)
  1-(5-phospho-beta-D-ribosyl)-5'-AMP + H2O = 1-(5-phospho-beta-D-ribosyl)-5-[(5-phospho-beta-D-ribosylamino)methylideneamino]imidazole-4-carboxamide [RHEA:20049]
  1-(5-phospho-beta-D-ribosyl)-ATP + H2O = 1-(5-phospho-beta-D-ribosyl)-5'-AMP + diphosphate + H(+) [RHEA:22828]
Step 4 of 9: 1-(5-phosphoribosyl)-5-[(5-phosphoribosylamino)methylideneamino]imidazole-4-carboxamide isomerase (EC 5.3.1.16). Genes: hisA (EDD53_1087, A0A3N4UMW9)
  1-(5-phospho-beta-D-ribosyl)-5-[(5-phospho-beta-D-ribosylamino)methylideneamino]imidazole-4-carboxamide = 5-[(5-phospho-1-deoxy-D-ribulos-1-ylimino)methylamino]-1-(5-phospho-beta-D-ribosyl)imidazole-4-carboxamide [RHEA:15469]
Step 5 of 9: imidazole glycerol-phosphate synthase (EC 4.3.2.10). Genes: hisF (EDD53_1089, A0A3N4VG77)
  5-[(5-phospho-1-deoxy-D-ribulos-1-ylimino)methylamino]-1-(5-phospho-beta-D-ribosyl)imidazole-4-carboxamide + L-glutamine = D-erythro-1-(imidazol-4-yl)glycerol 3-phosphate + 5-amino-1-(5-phospho-beta-D-ribosyl)imidazole-4-carboxamide + L-glutamate + H(+) [RHEA:24793]
Step 5 of 9: imidazole glycerol-phosphate synthase (EC 4.3.2.10); glutaminase (EC 3.5.1.2). Genes: hisH (EDD53_1084, A0A3N4UWP1)
  5-[(5-phospho-1-deoxy-D-ribulos-1-ylimino)methylamino]-1-(5-phospho-beta-D-ribosyl)imidazole-4-carboxamide + L-glutamine = D-erythro-1-(imidazol-4-yl)glycerol 3-phosphate + 5-amino-1-(5-phospho-beta-D-ribosyl)imidazole-4-carboxamide + L-glutamate + H(+) [RHEA:24793]
  L-glutamine + H2O = L-glutamate + NH4(+) [RHEA:15889]
Step 6 of 9: imidazoleglycerol-phosphate dehydratase (EC 4.2.1.19). Genes: hisB (EDD53_1083, A0A3N4UPI5)
  D-erythro-1-(imidazol-4-yl)glycerol 3-phosphate = 3-(imidazol-4-yl)-2-oxopropyl phosphate + H2O [RHEA:11040]
Step 7 of 9: histidinol-phosphate transaminase (EC 2.6.1.9). Genes: hisC (EDD53_1559, A0A3N4UFB8)
  L-histidinol phosphate + 2-oxoglutarate = 3-(imidazol-4-yl)-2-oxopropyl phosphate + L-glutamate [RHEA:23744]
Step 9 of 9: histidinol dehydrogenase (EC 1.1.1.23). Genes: hisD (EDD53_1364, A0A3N4V226)
  L-histidinol + 2 NAD(+) + H2O = L-histidine + 2 NADH + 3 H(+) [RHEA:20641]
